# Lipid metabolism > fatty acid biosynthesis > plastidial fatty acid synthase (ptFAS) system > ketoacyl-ACP synthase (ptKAS) activities

Organism: Cenchrus purpureus
Source: MapMan bin assignment (PLAZA 5.0)

Lipid metabolism > fatty acid biosynthesis > plastidial fatty acid synthase (ptFAS) system > ketoacyl-ACP synthase (ptKAS) activities > ketoacyl-ACP synthase I (5):
GWHGAORA061798 GWHGAORA016968 GWHGAORA022827 GWHGAORA053247 GWHGAORA006051

Lipid metabolism > fatty acid biosynthesis > plastidial fatty acid synthase (ptFAS) system > ketoacyl-ACP synthase (ptKAS) activities > ketoacyl-ACP synthase III (2):
GWHGAORA021101, GWHGAORA063340

Identifier: 5.1.4.2
Parent bin: Lipid metabolism > fatty acid biosynthesis > plastidial fatty acid synthase (ptFAS) system
Child terms with annotated genes: Lipid metabolism > fatty acid biosynthesis > plastidial fatty acid synthase (ptFAS) system > ketoacyl-ACP synthase (ptKAS) activities > ketoacyl-ACP synthase I (5); Lipid metabolism > fatty acid biosynthesis > plastidial fatty acid synthase (ptFAS) system > ketoacyl-ACP synthase (ptKAS) activities > ketoacyl-ACP synthase III (2)
